Organism: Gossypium lobatum. Proteins placed by automatic annotation (unreviewed entries).

Other members. Genes: Golob_019568 (A0A7J8L7R2), Golob_022411 (A0A7J8LGX5), Golob_018658 (A0A7J8MBC1), Golob_005021 (A0A7J8N367)

Pathway: polyunsaturated fatty acid biosynthesis (lipid metabolism) in Gossypium lobatum.
